# Tyrosine metabolism - Prunus mume (Japanese apricot)
KEGG pathway pmum00350
Organism: Prunus mume (Japanese apricot) (Eukaryotes > Plants > Eudicots > Rose family)
Genes are placed on KEGG's reference pathway by orthology. The organism may not use every step.
Class: Metabolism > Amino acid metabolism

Tyrosine degradation, tyrosine => homogentisate (module M00044, complete in this genome)
1) L-Tyrosine <=> 3-(4-Hydroxyphenyl)pyruvate. L-Tyrosine + 2-Oxoglutarate <=> 3-(4-Hydroxyphenyl)pyruvate + L-Glutamate (R00734, EC 2.6.1.1, 2.6.1.5, 2.6.1.9). Catalysed by aspartate aminotransferase, chloroplastic: ASP5 (103320763); tyrosine aminotransferase: TAT7 (103325999), 103328397; histidinol-phosphate aminotransferase: LOC103334135 (103334135); aspartate aminotransferase, cytoplasmic: ASP3 (103320184), 103320186; aspartate aminotransferase, mitochondrial: ASP1 (103328323); bifunctional aspartate aminotransferase and glutamate/aspartate-prephenate aminotransferase: AAT (103332445).
2) 3-(4-Hydroxyphenyl)pyruvate => Homogentisate. 3-(4-Hydroxyphenyl)pyruvate + Oxygen <=> Homogentisate + CO2 (R02521, EC 1.13.11.27). Catalysed by 4-hydroxyphenylpyruvate dioxygenase: PDS1 (103328928).
3) Homogentisate => 4-Maleylacetoacetate. Homogentisate + Oxygen <=> 4-Maleylacetoacetate (R02519, EC 1.13.11.5). Catalysed by homogentisate 1,2-dioxygenase: HGO (103326022).
4) 4-Maleylacetoacetate <=> 4-Fumarylacetoacetate (R03181, EC 5.2.1.2). Catalysed by maleylacetoacetate isomerase: GSTZ1 (103318928), 103331788, 103331790, 103331834.
5) 4-Fumarylacetoacetate => Acetoacetate + Fumarate. Acetoacetate + Fumarate <=> 4-Fumarylacetoacetate + H2O (R01364, EC 3.7.1.2). Catalysed by fumarylacetoacetase: 103326998.

Further reactions
  3,4-Dihydroxy-L-phenylalanine => Dopamine. 3,4-Dihydroxy-L-phenylalanine <=> Dopamine + CO2 (R02080, EC 4.1.1.28). Catalysed by aromatic-L-amino-acid/L-tryptophan decarboxylase: 103325211, 103325216, 103329555, AAS (103334400), 103335900.
  L-Tyrosine => 3,4-Dihydroxy-L-phenylalanine. Oxygen + 2 L-Tyrosine <=> 2 3,4-Dihydroxy-L-phenylalanine (R00031, EC 1.10.3.1). Catalysed by polyphenol oxidase: 103324677, 103324678, 103324679, 103324680, 103324681, 103324682, 103324714, 103335562.
  3,4-Dihydroxy-L-phenylalanine => Dopaquinone. Oxygen + 2 3,4-Dihydroxy-L-phenylalanine <=> 2 Dopaquinone + 2 H2O (R00045, EC 1.10.3.1). Catalysed by polyphenol oxidase: 103324677, 103324678, 103324679, 103324680, 103324681, 103324682, 103324714, 103335562.
  L-Tyrosine => Tyramine. L-Tyrosine <=> Tyramine + CO2 (R00736, EC 4.1.1.28). Catalysed by aromatic-L-amino-acid/L-tryptophan decarboxylase: 103325211, 103325216, 103329555, AAS, 103335900.
  Tyramine => 4-Hydroxyphenylacetaldehyde. Tyramine + H2O + Oxygen <=> 4-Hydroxyphenylacetaldehyde + Ammonia + Hydrogen peroxide (R02382, EC 1.4.3.21). Catalysed by primary-amine oxidase: LOC103321853 (103321853), LOC103324275 (103324275), AO1 (103324291), LOC103337259 (103337259), LOC103337929 (103337929).
  3-Fumarylpyruvate => Pyruvate + Fumarate. 3-Fumarylpyruvate + H2O <=> Fumarate + Pyruvate (R01085, EC 3.7.1.5). Catalysed by acylpyruvate hydrolase: 103323041.
  L-Tyrosine => Dopaquinone. 3,4-Dihydroxy-L-phenylalanine + L-Tyrosine + Oxygen <=> Dopaquinone + 3,4-Dihydroxy-L-phenylalanine + H2O (R02078, EC 1.10.3.1). Catalysed by polyphenol oxidase: 103324677, 103324678, 103324679, 103324680, 103324681, 103324682, 103324714, 103335562.
  3-(4-Hydroxyphenyl)pyruvate <=> 2-Hydroxy-3-(4-hydroxyphenyl)propenoate (R03342, EC 5.3.2.1). Catalysed by phenylpyruvate tautomerase: 103323646, 103342903.
  Dopamine => 3,4-Dihydroxyphenylacetaldehyde. Dopamine + H2O + Oxygen <=> 3,4-Dihydroxyphenylacetaldehyde + Ammonia + Hydrogen peroxide (R04300, EC 1.4.3.21). Catalysed by primary-amine oxidase: LOC103321853, LOC103324275, AO1, LOC103337259, LOC103337929.
  3,4-Dihydroxyphenylethyleneglycol <=> 3,4-Dihydroxymandelaldehyde. 3,4-Dihydroxyphenylethyleneglycol + NAD+ <=> 3,4-Dihydroxymandelaldehyde + NADH + H+ (R04880, EC 1.1.1.1). Catalysed by alcohol dehydrogenase: LOC103337876 (103337876), LOC103338849 (103338849); S-(hydroxymethyl)glutathione dehydrogenase / alcohol dehydrogenase: 103321166, 103333739, HOT5 (103334387); alcohol dehydrogenase class-P: LOC103334349 (103334349), 103334541, LOC103336424 (103336424), ADH1 (103336425), LOC103336428 (103336428), LOC103336466 (103336466), LOC103337876 (103337876), LOC103338849 (103338849).

Modules complete in this genome
  Tyrosine degradation, tyrosine => homogentisate (M00044)
